Cobalamin transport and metabolism - Pteropus vampyrus (large flying fox)
KEGG pathway pvp04980
Organism: Pteropus vampyrus (large flying fox) (Eukaryotes > Animals > Mammals > Chiroptera)
Derived from the reference map by orthology, which does not show that the pathway is active here.
Class: Organismal Systems > Digestive system

Interactions and regulation (reference wiring, genes placed by orthology)
Key: -> activation, -| inhibition, => induced expression, =| repressed expression, --- binding, -+- dissociation, ..> indirect effect, -/- lost interaction, ... state change.
TCN1 --- Cyanocobalamin/Methylcobalamin/Cobamide coenzyme
ZNF76/ZNF143 --- HCFC1
ZNF76/ZNF143 is linked to THAP11 (relation type not given)
HCFC1 => MMACHC
MMAB -> Cob(II)alamin (binding/association)
Cobamide coenzyme -> MMUT
Cobamide coenzyme --- MMAA
MMAA --- MMUT
CBLIF --- Cyanocobalamin/Methylcobalamin/Cobamide coenzyme
TCN2 --- Cyanocobalamin/Methylcobalamin/Cobamide coenzyme
TCN2 --- CD320
CD320 --- TCN2
TCN2 -+- Cyanocobalamin/Methylcobalamin/Cobamide coenzyme
Hydroxocobalamin/Cyanocobalamin/Methylcobalamin -> MMACHC (binding/association)
Cob(II)alamin --- MMADHC
Cob(II)alamin -> MMADHC (binding/association)
MMADHC ... Cob(II)alamin
[Methionine synthase]-cob(II)alamin -> MTRR (binding/association)

Genes
MMUT (105288579): methylmalonyl-CoA mutase, mitochondrial [K01847; EC 5.4.99.2]
MMAA (105291556): methylmalonic aciduria type A protein, mitochondrial isoform X1 [K07588; EC 3.6.5.-]
MMADHC (105291616): methylmalonic aciduria and homocystinuria type D protein, mitochondrial isoform X1 [K26006]
LMBRD1 (105292804): probable lysosomal cobalamin transporter [K14617]
PRDX1 (105297129): peroxiredoxin-1 [K13279; EC 1.11.1.24]
MMACHC (105297130): methylmalonic aciduria and homocystinuria type C protein isoform X1 [K14618; EC 1.16.1.6, 2.5.1.151]
ABCD4 (105299266): LOW QUALITY PROTEIN: ATP-binding cassette sub-family D member 4 [K05678; EC 7.6.2.8]
MTRR (105299590): methionine synthase reductase isoform X2 [K00597; EC 1.16.1.8]
TCN2 (105300904): transcobalamin-2 [K14619]
ZNF76 (105301021): zinc finger protein 76 isoform X1 [K20828]
HCFC1 (105302488): host cell factor 1 isoform X1 [K14966]
MTR (105302733): methionine synthase [K00548; EC 2.1.1.13]
ZNF143 (105303538): zinc finger protein 143 isoform X1 [K20828]
MMAB (105303945): cob(I)yrinic acid a,c-diamide adenosyltransferase, mitochondrial isoform X1 [K00798; EC 2.5.1.17]
TCN1 (105305031): LOW QUALITY PROTEIN: transcobalamin-1 [K25741]
CBLIF (105305052): gastric intrinsic factor [K14615]
THAP11 (105305734): THAP domain-containing protein 11 [K23211]
CD320 (105307709): CD320 antigen [K06734]

Compounds on the reference map, across all species
L-Methionine; Succinyl-CoA; Tetrahydrofolate; L-Homocysteine; Cobamide coenzyme; 5-Methyltetrahydrofolate; Cob(II)alamin; (R)-Methylmalonyl-CoA; Cyanocobalamin; [Methionine synthase]-cob(II)alamin; [Methionine synthase]-methylcob(III)alamin; Methylcobalamin; Hydroxocobalamin; [Methionine synthase]-cob(I)alamin

Related pathways
Cysteine and methionine metabolism; Valine, leucine and isoleucine degradation; One carbon pool by folate; Endocytosis; Vitamin digestion and absorption
